Organism: Chenopodium quinoa
Source: MapMan bin assignment (PLAZA 5.0)

Genes assigned to this bin (2):
- AUR62026892
- LOC110705170 (nucleolar complex protein 3 homolog)

MapMan bin: Protein biosynthesis > ribosome biogenesis > large ribosomal subunit (LSU) > LSU processome > pre-60S ribosomal subunit nuclear export > NOC export complexes > component NOC3
Identifier: 17.1.2.2.2.1.3
Parent bin: Protein biosynthesis > ribosome biogenesis > large ribosomal subunit (LSU) > LSU processome > pre-60S ribosomal subunit nuclear export > NOC export complexes
